Pathway: Terpenoid backbone biosynthesis - Dipodomys ordii (Ord's kangaroo rat)
KEGG pathway dord00900
Organism: Dipodomys ordii (Ord's kangaroo rat) (Eukaryotes > Animals > Mammals > Rodents)
Projected from a reference pathway through KEGG orthologs, so not all of it need apply to this organism.
Class: Metabolism > Metabolism of terpenoids and polyketides

## C5 isoprenoid biosynthesis, mevalonate pathway (module M00095, complete in this genome)
(1) Acetyl-CoA <=> Acetoacetyl-CoA. 2 Acetyl-CoA <=> CoA + Acetoacetyl-CoA (R00238, EC 2.3.1.9). Catalysed by acetyl-CoA C-acetyltransferase: Acat1 (105980866), Acat2 (105991803), 105991805.
(2) Acetoacetyl-CoA + Acetyl-CoA => (S)-3-Hydroxy-3-methylglutaryl-CoA. (S)-3-Hydroxy-3-methylglutaryl-CoA + CoA <=> Acetyl-CoA + H2O + Acetoacetyl-CoA (R01978, EC 2.3.3.10). Catalysed by hydroxymethylglutaryl-CoA synthase: Hmgcs2 (105987172), Hmgcs1 (105987373).
(3) (S)-3-Hydroxy-3-methylglutaryl-CoA => (R)-Mevalonate. (R)-Mevalonate + CoA + 2 NADP+ <=> (S)-3-Hydroxy-3-methylglutaryl-CoA + 2 NADPH + 2 H+ (R02082, EC 1.1.1.34). Catalysed by hydroxymethylglutaryl-CoA reductase (NADPH): Hmgcr (105992420).
(4) (R)-Mevalonate => (R)-5-Phosphomevalonate. ATP + (R)-Mevalonate <=> ADP + (R)-5-Phosphomevalonate (R02245, EC 2.7.1.36). Catalysed by mevalonate kinase: Mvk (105984344).
(5) (R)-5-Phosphomevalonate => (R)-5-Diphosphomevalonate. ATP + (R)-5-Phosphomevalonate <=> ADP + (R)-5-Diphosphomevalonate (R03245, EC 2.7.4.2). Catalysed by phosphomevalonate kinase: Pmvk (105984994).
(6) (R)-5-Diphosphomevalonate => Isopentenyl diphosphate. ATP + (R)-5-Diphosphomevalonate <=> ADP + Orthophosphate + Isopentenyl diphosphate + CO2 (R01121, EC 4.1.1.33). Catalysed by diphosphomevalonate decarboxylase: Mvd (105983001).
(7) Isopentenyl diphosphate <=> Dimethylallyl diphosphate (R01123, EC 5.3.3.2). Catalysed by isopentenyl-diphosphate Delta-isomerase: Idi1 (105980370), Idi2 (105980371), 105999813.

## C10-C20 isoprenoid biosynthesis, non-plant eukaryotes (module M00367, complete in this genome)
(1) Dimethylallyl diphosphate + Isopentenyl diphosphate => Geranyl diphosphate. Dimethylallyl diphosphate + Isopentenyl diphosphate <=> Diphosphate + Geranyl diphosphate (R01658, EC 2.5.1.1). Catalysed by farnesyl diphosphate synthase: Fdps (105984902); geranylgeranyl diphosphate synthase, type III: Ggps1 (105984480).
(2) Geranyl diphosphate + Isopentenyl diphosphate => trans,trans-Farnesyl diphosphate. Geranyl diphosphate + Isopentenyl diphosphate <=> Diphosphate + trans,trans-Farnesyl diphosphate (R02003, EC 2.5.1.10). Catalysed by farnesyl diphosphate synthase: Fdps; geranylgeranyl diphosphate synthase, type III: Ggps1.
(3) trans,trans-Farnesyl diphosphate + Isopentenyl diphosphate => Geranylgeranyl diphosphate. trans,trans-Farnesyl diphosphate + Isopentenyl diphosphate <=> Diphosphate + Geranylgeranyl diphosphate (R02061, EC 2.5.1.29). Catalysed by geranylgeranyl diphosphate synthase, type III: Ggps1.

## Further reactions
* trans,trans-Farnesyl diphosphate => ditrans,polycis-Polyprenyl diphosphate. trans,trans-Farnesyl diphosphate + n Isopentenyl diphosphate <=> ditrans,polycis-Polyprenyl diphosphate + n Diphosphate (R05556, EC 2.5.1.87). Catalysed by ditrans,polycis-polyprenyl diphosphate synthase: Dhdds (106000289); dehydrodolichyl diphosphate syntase complex subunit NUS1: Nus1 (105998138), 106002387.
* trans,trans-Farnesyl diphosphate => all-trans-Decaprenyl diphosphate. trans,trans-Farnesyl diphosphate + 7 Isopentenyl diphosphate <=> all-trans-Decaprenyl diphosphate + 7 Diphosphate (R09249, EC 2.5.1.91). Catalysed by decaprenyl-diphosphate synthase subunit 1: Pdss1 (105984488); decaprenyl-diphosphate synthase subunit 2: Pdss2 (105990125).
* trans,trans-Farnesyl diphosphate => S-Farnesyl protein. trans,trans-Farnesyl diphosphate + Protein-cysteine <=> S-Farnesyl protein + Diphosphate (R09844, EC 2.5.1.58). Catalysed by protein farnesyltransferase subunit beta: 105985255; protein farnesyltransferase/geranylgeranyltransferase type-1 subunit alpha: Fnta (105993606).
* S-Farnesyl protein => Protein C-terminal S-farnesyl-L-cysteine. S-Farnesyl protein + H2O <=> Protein C-terminal S-farnesyl-L-cysteine + Peptide (R09845, EC 3.4.24.84). Catalysed by STE24 endopeptidase: Zmpste24 (105986171); intramembrane prenyl-peptidase: Rce1 (105989036).
* Protein C-terminal S-farnesyl-L-cysteine => Protein C-terminal S-farnesyl-L-cysteine methyl ester. S-Adenosyl-L-methionine + Protein C-terminal S-farnesyl-L-cysteine <=> S-Adenosyl-L-homocysteine + Protein C-terminal S-farnesyl-L-cysteine methyl ester (R04496, EC 2.1.1.100). Catalysed by protein-S-isoprenylcysteine O-methyltransferase: Icmt (105997258).
* Farnesylcysteine => 2-trans,6-trans-Farnesal. Farnesylcysteine + Oxygen + H2O <=> 2-trans,6-trans-Farnesal + L-Cysteine + Hydrogen peroxide (R09562, EC 1.8.3.5, 1.8.3.6). Catalysed by prenylcysteine oxidase / farnesylcysteine lyase: Pcyox1 (105990225), Pcyox1l (105992623).

## Modules complete in this genome
* C10-C20 isoprenoid biosynthesis, non-plant eukaryotes (M00367)
* C5 isoprenoid biosynthesis, mevalonate pathway (M00095)
